Pathway: Phosphotransferase system (PTS) - Alkalibacterium sp. f15
KEGG pathway alkf02060
Organism: Alkalibacterium sp. f15 (Prokaryotes > Bacteria > Bacilli > Alkalibacterium)
Projected from a reference pathway through KEGG orthologs, so not all of it need apply to this organism.
Only part of this genome's gene assignments is listed here.
Class: Environmental Information Processing > Membrane transport

The phosphoenolpyruvate (PEP)-dependent phosphotransferase system (PTS) is a major mechanism used by bacteria for uptake of carbohydrates, particularly hexoses, hexitols, and disaccharides, where the source of energy is from PEP. The PTS consists of two general components, enzyme I (EI) and histidine phosphocarrier protein (HPr), and of membrane-bound sugar specific permeases (enzymes II). Each enzyme II (EII) complex consists of one or two hydrophobic integral membrane domains (domains C and D) and two hydrophilic domains (domains A and B). EII complexes may exist as distinct proteins or as a single multidomain protein. The PTS catalyzes the uptake of carbohydrates and their conversion into their respective phosphoesters during transport. There are four successive phosphoryl transfers in the PTS. Initial autophosphorylation of EI, using PEP as a substrate, is followed by transfer of the phosphoryl group from EI to HPr. EIIA catalyzes the self-phosphoryl transfer from HPr after which the phosphoryl group is transferred to histidine or cysteine residues of EIIB. The sugar is transported through the membrane-bound EIIC and is phosphorylated by the appropriate sugar-specific EIIB.

## Interactions and regulation (reference wiring, genes placed by orthology)
pfkB is linked to beta-D-Fructose 1,6-bisphosphate (relation type not given).
alpha,alpha-Trehalose is linked to treP (relation type not given).
treP is linked to alpha,alpha'-Trehalose 6-phosphate (relation type not given).
Cellobiose/Chitobiose is linked to ACO1PF_05925 [celA]/ACO1PF_09700 [celA] (relation type not given).
ACO1PF_05925 [celA]/ACO1PF_09700 [celA] is linked to N,N'-Diacetylchitobiose 6'-phosphate/6-Phospho-beta-D-glucosyl-(1,4)-D-glucose (relation type not given).

## Genes
pfkB (ACO1PF_12170): 1-phosphofructokinase [K00882; EC 2.7.1.56]
ACO1PF_05925: PTS sugar transporter subunit IIB [K02760; EC 2.7.1.196, 2.7.1.205]
ACO1PF_09700: PTS sugar transporter subunit IIB [K02760; EC 2.7.1.196, 2.7.1.205]
treP (ACO1PF_05535): trehalose PTS system EIIBC or EIIBCA component [K02819; EC 2.7.1.201]
ptsP (ACO1PF_01910): phosphoenolpyruvate-protein phosphotransferase (PTS system enzyme I) [K08483; EC 2.7.3.9]
ACO1PF_04600: PTS transporter subunit IIBC [K20108; EC 2.7.1.208]
